Organism: Aquilegia coerulea
Source: PlantRegMap
Method: promoter scan with the factor's binding motif, no further support

Genes with the motif in their promoter (1197):
Aqcoe0011s0001, Aqcoe0015s0006, Aqcoe0016s0003, Aqcoe0017s0005, Aqcoe0041s0004, Aqcoe0079s0002, Aqcoe0079s0003, Aqcoe0083s0001, Aqcoe0088s0003, Aqcoe0192s0001, Aqcoe0573s0001, Aqcoe0701s0001, Aqcoe0790s0001, Aqcoe1062s0001, Aqcoe1379s0001, Aqcoe1G000400, Aqcoe1G000900, Aqcoe1G001400, Aqcoe1G002000, Aqcoe1G002900, Aqcoe1G003100, Aqcoe1G011900, Aqcoe1G012200, Aqcoe1G013500, Aqcoe1G015500,
Aqcoe1G017100, Aqcoe1G022300, Aqcoe1G025700, Aqcoe1G025800, Aqcoe1G028100, Aqcoe1G029000, Aqcoe1G030800, Aqcoe1G034600, Aqcoe1G036200, Aqcoe1G038400, Aqcoe1G039100, Aqcoe1G039800, Aqcoe1G048100, Aqcoe1G049600, Aqcoe1G055300, Aqcoe1G058200, Aqcoe1G058300, Aqcoe1G058400, Aqcoe1G058800, Aqcoe1G062700, Aqcoe1G064100, Aqcoe1G065000, Aqcoe1G068900, Aqcoe1G070400, Aqcoe1G070600,
Aqcoe1G072600, Aqcoe1G072900, Aqcoe1G073600, Aqcoe1G080800, Aqcoe1G081200, Aqcoe1G081900, Aqcoe1G083400, Aqcoe1G091400, Aqcoe1G101500, Aqcoe1G103700, Aqcoe1G107300, Aqcoe1G108900, Aqcoe1G109000, Aqcoe1G109100, Aqcoe1G113900, Aqcoe1G115200, Aqcoe1G115800, Aqcoe1G124200, Aqcoe1G130100, Aqcoe1G133400, Aqcoe1G135800, Aqcoe1G138300, Aqcoe1G138400, Aqcoe1G141900, Aqcoe1G142600,
Aqcoe1G146200, Aqcoe1G146500, Aqcoe1G155300, Aqcoe1G156100, Aqcoe1G163900, Aqcoe1G166600, Aqcoe1G170800, Aqcoe1G172100, Aqcoe1G174200, Aqcoe1G175200, Aqcoe1G175800, Aqcoe1G175900, Aqcoe1G176100, Aqcoe1G177200, Aqcoe1G178100, Aqcoe1G183000, Aqcoe1G184500, Aqcoe1G184700, Aqcoe1G191200, Aqcoe1G192400, Aqcoe1G194300, Aqcoe1G195000, Aqcoe1G196200, Aqcoe1G198300, Aqcoe1G203500,
Aqcoe1G203600, Aqcoe1G205200, Aqcoe1G205300, Aqcoe1G205400, Aqcoe1G215500, Aqcoe1G215700, Aqcoe1G217800, Aqcoe1G222200, Aqcoe1G225300, Aqcoe1G226300, Aqcoe1G233300, Aqcoe1G234200, Aqcoe1G234400, Aqcoe1G236500, Aqcoe1G236900, Aqcoe1G238900, Aqcoe1G241100, Aqcoe1G245800, Aqcoe1G250800, Aqcoe1G251700, Aqcoe1G254200, Aqcoe1G254500, Aqcoe1G265500, Aqcoe1G267000, Aqcoe1G269800,
Aqcoe1G272100, Aqcoe1G273600, Aqcoe1G276100, Aqcoe1G277500, Aqcoe1G282400, Aqcoe1G282700, Aqcoe1G283000, Aqcoe1G287700, Aqcoe1G288000, Aqcoe1G291500, Aqcoe1G292400, Aqcoe1G292800, Aqcoe1G293200, Aqcoe1G294100, Aqcoe1G294300, Aqcoe1G296100, Aqcoe1G296400, Aqcoe1G301600, Aqcoe1G305400, Aqcoe1G306700, Aqcoe1G307100, Aqcoe1G308600, Aqcoe1G309400, Aqcoe1G320500, Aqcoe1G321300,
Aqcoe1G323500, Aqcoe1G325100, Aqcoe1G325200, Aqcoe1G328300, Aqcoe1G329900, Aqcoe1G330100, Aqcoe1G333300, Aqcoe1G341800, Aqcoe1G342200, Aqcoe1G344600, Aqcoe1G345900, Aqcoe1G346900, Aqcoe1G347700, Aqcoe1G351300, Aqcoe1G355800, Aqcoe1G357000, Aqcoe1G363500, Aqcoe1G363600, Aqcoe1G370800, Aqcoe1G371300, Aqcoe1G371900, Aqcoe1G379700, Aqcoe1G381400, Aqcoe1G381500, Aqcoe1G383900,
Aqcoe1G388000, Aqcoe1G388300, Aqcoe1G393200, Aqcoe1G394500, Aqcoe1G394600, Aqcoe1G395700, Aqcoe1G398100, Aqcoe1G401500, Aqcoe1G405500, Aqcoe1G407300, Aqcoe1G407900, Aqcoe1G409800, Aqcoe1G416000, Aqcoe1G416100, Aqcoe1G418600, Aqcoe1G423700, Aqcoe1G428400, Aqcoe1G429200, Aqcoe1G436300, Aqcoe1G437300, Aqcoe1G438700, Aqcoe1G440100, Aqcoe1G442400, Aqcoe1G443500, Aqcoe1G448900,
Aqcoe1G451000, Aqcoe1G452500, Aqcoe1G460700, Aqcoe1G461800, Aqcoe1G467000, Aqcoe1G472100, Aqcoe1G472200, Aqcoe1G473300, Aqcoe1G473600, Aqcoe1G474000, Aqcoe1G474300, Aqcoe1G475500, Aqcoe1G478900, Aqcoe1G481200, Aqcoe1G484700, Aqcoe1G484900, Aqcoe1G486000, Aqcoe1G487400, Aqcoe1G488900, Aqcoe1G494900, Aqcoe1G495300, Aqcoe1G496700, Aqcoe1G497800, Aqcoe1G498200, Aqcoe1G499100,
Aqcoe1G500100, Aqcoe1G503600, Aqcoe2G000700, Aqcoe2G003000, Aqcoe2G004000, Aqcoe2G005700, Aqcoe2G010200, Aqcoe2G012000, Aqcoe2G012600, Aqcoe2G013600, Aqcoe2G016200, Aqcoe2G025200, Aqcoe2G030600, Aqcoe2G031100, Aqcoe2G034400, Aqcoe2G041700, Aqcoe2G042300, Aqcoe2G042800, Aqcoe2G046100, Aqcoe2G049800, Aqcoe2G053900, Aqcoe2G058400, Aqcoe2G058500, Aqcoe2G064900, Aqcoe2G065000,
Aqcoe2G065700, Aqcoe2G076300, Aqcoe2G078400, Aqcoe2G079900, Aqcoe2G080400, Aqcoe2G097100, Aqcoe2G099900, Aqcoe2G100200, Aqcoe2G102000, Aqcoe2G102100, Aqcoe2G113600, Aqcoe2G114400, Aqcoe2G115500, Aqcoe2G115600, Aqcoe2G120000, Aqcoe2G123000, Aqcoe2G123200, Aqcoe2G123700, Aqcoe2G126700, Aqcoe2G131000, Aqcoe2G131900, Aqcoe2G136000, Aqcoe2G136600, Aqcoe2G143800, Aqcoe2G144500,
Aqcoe2G147300, Aqcoe2G153800, Aqcoe2G159400, Aqcoe2G163500, Aqcoe2G165500, Aqcoe2G166200, Aqcoe2G166500, Aqcoe2G167500, Aqcoe2G170800, Aqcoe2G173300, Aqcoe2G175600, Aqcoe2G176300, Aqcoe2G177500, Aqcoe2G180100, Aqcoe2G180200, Aqcoe2G180400, Aqcoe2G183000, Aqcoe2G183600, Aqcoe2G184100, Aqcoe2G184700, Aqcoe2G184900, Aqcoe2G185000, Aqcoe2G188500, Aqcoe2G191600, Aqcoe2G192700,
Aqcoe2G195000, Aqcoe2G195800, Aqcoe2G196100, Aqcoe2G196700, Aqcoe2G198900, Aqcoe2G203300, Aqcoe2G212600, Aqcoe2G212800, Aqcoe2G213100, Aqcoe2G221600, Aqcoe2G222100, Aqcoe2G224400, Aqcoe2G225700, Aqcoe2G227500, Aqcoe2G232600, Aqcoe2G236500, Aqcoe2G236700, Aqcoe2G238700, Aqcoe2G238800, Aqcoe2G240400, Aqcoe2G240700, Aqcoe2G244700, Aqcoe2G245200, Aqcoe2G249000, Aqcoe2G250100,
Aqcoe2G256700, Aqcoe2G258000, Aqcoe2G260000, Aqcoe2G268600, Aqcoe2G268900, Aqcoe2G272700, Aqcoe2G273400, Aqcoe2G283300, Aqcoe2G287400, Aqcoe2G290500, Aqcoe2G291100, Aqcoe2G292300, Aqcoe2G293500, Aqcoe2G297400, Aqcoe2G297500, Aqcoe2G299900, Aqcoe2G312600, Aqcoe2G316300, Aqcoe2G317800, Aqcoe2G319400, Aqcoe2G320400, Aqcoe2G324000, Aqcoe2G324100, Aqcoe2G325000, Aqcoe2G330900,
Aqcoe2G337200, Aqcoe2G337800, Aqcoe2G339000, Aqcoe2G340600, Aqcoe2G343600, Aqcoe2G346900, Aqcoe2G350200, Aqcoe2G354300, Aqcoe2G355600, Aqcoe2G360700, Aqcoe2G361400, Aqcoe2G364900, Aqcoe2G365600, Aqcoe2G366600, Aqcoe2G368100, Aqcoe2G368900, Aqcoe2G370600, Aqcoe2G371800, Aqcoe2G381000, Aqcoe2G381800, Aqcoe2G385100, Aqcoe2G389800, Aqcoe2G390900, Aqcoe2G392700, Aqcoe2G393000,
Aqcoe2G393400, Aqcoe2G398000, Aqcoe2G399100, Aqcoe2G403100, Aqcoe2G404800, Aqcoe2G407000, Aqcoe2G407500, Aqcoe2G411000, Aqcoe2G411200, Aqcoe2G412900, Aqcoe2G414100, Aqcoe2G414300, Aqcoe2G415600, Aqcoe2G418300, Aqcoe2G418700, Aqcoe2G419800, Aqcoe2G421600, Aqcoe2G422000, Aqcoe2G428700, Aqcoe2G429400, Aqcoe2G431500, Aqcoe2G431600, Aqcoe2G431800, Aqcoe2G434200, Aqcoe2G437600,
Aqcoe2G438100, Aqcoe3G002500, Aqcoe3G005500, Aqcoe3G008000, Aqcoe3G008100, Aqcoe3G008400, Aqcoe3G009300, Aqcoe3G009600, Aqcoe3G010100, Aqcoe3G014200, Aqcoe3G020600, Aqcoe3G021500, Aqcoe3G024300, Aqcoe3G024400, Aqcoe3G025000, Aqcoe3G025900, Aqcoe3G027200, Aqcoe3G027300, Aqcoe3G035300, Aqcoe3G039500, Aqcoe3G047200, Aqcoe3G049400, Aqcoe3G053200, Aqcoe3G058300, Aqcoe3G058400,
Aqcoe3G061300, Aqcoe3G066800, Aqcoe3G068000, Aqcoe3G069700, Aqcoe3G070000, Aqcoe3G076400, Aqcoe3G081200, Aqcoe3G098000, Aqcoe3G098300, Aqcoe3G098900, Aqcoe3G100900, Aqcoe3G101600, Aqcoe3G105400, Aqcoe3G107500, Aqcoe3G108600, Aqcoe3G108700, Aqcoe3G109400, Aqcoe3G110200, Aqcoe3G117200, Aqcoe3G119400, Aqcoe3G120000, Aqcoe3G123400, Aqcoe3G124500, Aqcoe3G135400, Aqcoe3G144700,
Aqcoe3G144800, Aqcoe3G145500, Aqcoe3G145900, Aqcoe3G147500, Aqcoe3G149300, Aqcoe3G151400, Aqcoe3G156800, Aqcoe3G159900, Aqcoe3G160300, Aqcoe3G160400, Aqcoe3G165300, Aqcoe3G165700, Aqcoe3G165900, Aqcoe3G170500, Aqcoe3G173500, Aqcoe3G173600, Aqcoe3G179900, Aqcoe3G181700, Aqcoe3G183000, Aqcoe3G183500, Aqcoe3G188100, Aqcoe3G188300, Aqcoe3G188900, Aqcoe3G189200, Aqcoe3G191400,
Aqcoe3G194500, Aqcoe3G194700, Aqcoe3G195000, Aqcoe3G195300, Aqcoe3G197600, Aqcoe3G197700, Aqcoe3G198200, Aqcoe3G201300, Aqcoe3G203700, Aqcoe3G206100, Aqcoe3G211400, Aqcoe3G215600, Aqcoe3G222500, Aqcoe3G223500, Aqcoe3G223600, Aqcoe3G224100, Aqcoe3G227900, Aqcoe3G231300, Aqcoe3G231900, Aqcoe3G233300, Aqcoe3G234700, Aqcoe3G235900, Aqcoe3G236000, Aqcoe3G237900, Aqcoe3G243200,
Aqcoe3G245800, Aqcoe3G251500, Aqcoe3G255600, Aqcoe3G257300, Aqcoe3G257600, Aqcoe3G260100, Aqcoe3G260300, Aqcoe3G260700, Aqcoe3G261300, Aqcoe3G265800, Aqcoe3G268000, Aqcoe3G273200, Aqcoe3G277000, Aqcoe3G280200, Aqcoe3G288900, Aqcoe3G292500, Aqcoe3G293000, Aqcoe3G296700, Aqcoe3G299500, Aqcoe3G299600, Aqcoe3G306200, Aqcoe3G306700, Aqcoe3G306900, Aqcoe3G309000, Aqcoe3G310700,
Aqcoe3G312700, Aqcoe3G314100, Aqcoe3G314200, Aqcoe3G318300, Aqcoe3G322000, Aqcoe3G322100, Aqcoe3G322200, Aqcoe3G322500, Aqcoe3G327400, Aqcoe3G327500, Aqcoe3G330000, Aqcoe3G334100, Aqcoe3G337700, Aqcoe3G338200, Aqcoe3G345700, Aqcoe3G345900, Aqcoe3G346000, Aqcoe3G349900, Aqcoe3G353100, Aqcoe3G356200, Aqcoe3G356800, Aqcoe3G366800, Aqcoe3G368200, Aqcoe3G370600, Aqcoe3G377900,
Aqcoe3G382400, Aqcoe3G385600, Aqcoe3G385900, Aqcoe3G386100, Aqcoe3G399800, Aqcoe3G403400, Aqcoe3G405200, Aqcoe3G406500, Aqcoe3G407100, Aqcoe3G408500, Aqcoe3G414900, Aqcoe3G416000, Aqcoe3G418600, Aqcoe3G418700, Aqcoe3G419700, Aqcoe3G422500, Aqcoe3G423100, Aqcoe3G423400, Aqcoe3G428600, Aqcoe3G429100, Aqcoe3G434500, Aqcoe3G437400, Aqcoe3G437500, Aqcoe3G442200, Aqcoe3G442400,
Aqcoe3G442900, Aqcoe3G444500, Aqcoe4G000500, Aqcoe4G001100, Aqcoe4G001700, Aqcoe4G001900, Aqcoe4G007100, Aqcoe4G007700, Aqcoe4G009800, Aqcoe4G013200, Aqcoe4G019100, Aqcoe4G020000, Aqcoe4G021300, Aqcoe4G021700, Aqcoe4G021900, Aqcoe4G022200, Aqcoe4G025300, Aqcoe4G030000, Aqcoe4G032500, Aqcoe4G035500, Aqcoe4G035800, Aqcoe4G038400, Aqcoe4G038800, Aqcoe4G041400, Aqcoe4G043800,
Aqcoe4G044400, Aqcoe4G046000, Aqcoe4G054500, Aqcoe4G057200, Aqcoe4G071000, Aqcoe4G072600, Aqcoe4G078600, Aqcoe4G084800, Aqcoe4G089600, Aqcoe4G089900, Aqcoe4G090000, Aqcoe4G090700, Aqcoe4G091200, Aqcoe4G091900, Aqcoe4G097300, Aqcoe4G101000, Aqcoe4G103500, Aqcoe4G107400, Aqcoe4G110500, Aqcoe4G116300, Aqcoe4G117500, Aqcoe4G125600, Aqcoe4G127400, Aqcoe4G128300, Aqcoe4G128500,
Aqcoe4G128700, Aqcoe4G130200, Aqcoe4G130800, Aqcoe4G138200, Aqcoe4G138700, Aqcoe4G139500, Aqcoe4G140600, Aqcoe4G142100, Aqcoe4G148200, Aqcoe4G150400, Aqcoe4G150700, Aqcoe4G153600, Aqcoe4G154000, Aqcoe4G154300, Aqcoe4G156800, Aqcoe4G161600, Aqcoe4G167400, Aqcoe4G175300, Aqcoe4G175700, Aqcoe4G178000, Aqcoe4G183800, Aqcoe4G183900, Aqcoe4G190400, Aqcoe4G192000, Aqcoe4G194200,
Aqcoe4G194400, Aqcoe4G196400, Aqcoe4G196900, Aqcoe4G197300, Aqcoe4G200100, Aqcoe4G201600, Aqcoe4G202100, Aqcoe4G208600, Aqcoe4G210200, Aqcoe4G217900, Aqcoe4G219000, Aqcoe4G219200, Aqcoe4G229100, Aqcoe4G230200, Aqcoe4G234500, Aqcoe4G235200, Aqcoe4G237800, Aqcoe4G238500, Aqcoe4G238900, Aqcoe4G240800, Aqcoe4G240900, Aqcoe4G242800, Aqcoe4G242900, Aqcoe4G243000, Aqcoe4G245200,
Aqcoe4G248600, Aqcoe4G258000, Aqcoe4G262700, Aqcoe4G263500, Aqcoe4G265400, Aqcoe4G265600, Aqcoe4G270000, Aqcoe4G284100, Aqcoe4G292400, Aqcoe4G297100, Aqcoe4G309100, Aqcoe4G310500, Aqcoe4G310600, Aqcoe5G000400, Aqcoe5G000700, Aqcoe5G000800, Aqcoe5G005000, Aqcoe5G006000, Aqcoe5G007700, Aqcoe5G009200, Aqcoe5G009300, Aqcoe5G014000, Aqcoe5G037900, Aqcoe5G040100, Aqcoe5G044800,
Aqcoe5G047900, Aqcoe5G049400, Aqcoe5G050300, Aqcoe5G062500, Aqcoe5G064400, Aqcoe5G073000, Aqcoe5G075700, Aqcoe5G075800, Aqcoe5G076700, Aqcoe5G079700, Aqcoe5G080900, Aqcoe5G083000, Aqcoe5G087900, Aqcoe5G088000, Aqcoe5G092400, Aqcoe5G093600, Aqcoe5G099400, Aqcoe5G105000, Aqcoe5G106300, Aqcoe5G111400, Aqcoe5G113200, Aqcoe5G113500, Aqcoe5G115300, Aqcoe5G118500, Aqcoe5G120000,
Aqcoe5G121700, Aqcoe5G121800, Aqcoe5G122900, Aqcoe5G123300, Aqcoe5G125900, Aqcoe5G126200, Aqcoe5G126800, Aqcoe5G130600, Aqcoe5G139400, Aqcoe5G140500, Aqcoe5G146700, Aqcoe5G151800, Aqcoe5G160100, Aqcoe5G164900, Aqcoe5G171000, Aqcoe5G173200, Aqcoe5G180900, Aqcoe5G182000, Aqcoe5G182600, Aqcoe5G184400, Aqcoe5G190400, Aqcoe5G192300, Aqcoe5G194600, Aqcoe5G202400, Aqcoe5G202700,
Aqcoe5G204400, Aqcoe5G205200, Aqcoe5G206900, Aqcoe5G207900, Aqcoe5G216100, Aqcoe5G217100, Aqcoe5G218700, Aqcoe5G224700, Aqcoe5G226000, Aqcoe5G226300, Aqcoe5G227800, Aqcoe5G233000, Aqcoe5G233600, Aqcoe5G234400, Aqcoe5G234500, Aqcoe5G236200, Aqcoe5G237500, Aqcoe5G241200, Aqcoe5G243600, Aqcoe5G244400, Aqcoe5G244800, Aqcoe5G244900, Aqcoe5G247300, Aqcoe5G247900, Aqcoe5G249000,
Aqcoe5G249700, Aqcoe5G252500, Aqcoe5G253900, Aqcoe5G254800, Aqcoe5G255500, Aqcoe5G259900, Aqcoe5G262200, Aqcoe5G265900, Aqcoe5G266000, Aqcoe5G266500, Aqcoe5G269800, Aqcoe5G270400, Aqcoe5G270900, Aqcoe5G279500, Aqcoe5G279700, Aqcoe5G279800, Aqcoe5G281600, Aqcoe5G289000, Aqcoe5G289800, Aqcoe5G292800, Aqcoe5G293900, Aqcoe5G294000, Aqcoe5G294300, Aqcoe5G307300, Aqcoe5G318200,
Aqcoe5G319400, Aqcoe5G326300, Aqcoe5G329700, Aqcoe5G330800, Aqcoe5G331000, Aqcoe5G332200, Aqcoe5G334100, Aqcoe5G339100, Aqcoe5G340300, Aqcoe5G340400, Aqcoe5G345600, Aqcoe5G349500, Aqcoe5G350400, Aqcoe5G352100, Aqcoe5G352800, Aqcoe5G353300, Aqcoe5G353700, Aqcoe5G354100, Aqcoe5G354300, Aqcoe5G355400, Aqcoe5G357700, Aqcoe5G361100, Aqcoe5G364000, Aqcoe5G367500, Aqcoe5G376800,
Aqcoe5G380200, Aqcoe5G380900, Aqcoe5G381700, Aqcoe5G388100, Aqcoe5G390900, Aqcoe5G397300, Aqcoe5G400400, Aqcoe5G401700, Aqcoe5G403700, Aqcoe5G404200, Aqcoe5G408400, Aqcoe5G416600, Aqcoe5G421500, Aqcoe5G427200, Aqcoe5G430600, Aqcoe5G431600, Aqcoe5G432700, Aqcoe5G433900, Aqcoe5G437800, Aqcoe5G444600, Aqcoe5G444700, Aqcoe5G445000, Aqcoe5G450300, Aqcoe5G451700, Aqcoe5G462600,
Aqcoe5G463400, Aqcoe5G464400, Aqcoe5G465000, Aqcoe5G471700, Aqcoe5G472800, Aqcoe5G472900, Aqcoe5G475700, Aqcoe5G477300, Aqcoe6G001700, Aqcoe6G003000, Aqcoe6G003400, Aqcoe6G004200, Aqcoe6G004600, Aqcoe6G006400, Aqcoe6G007600, Aqcoe6G008300, Aqcoe6G008400, Aqcoe6G008800, Aqcoe6G014100, Aqcoe6G015500, Aqcoe6G016600, Aqcoe6G017500, Aqcoe6G018000, Aqcoe6G019400, Aqcoe6G019500,
Aqcoe6G020400, Aqcoe6G021700, Aqcoe6G027000, Aqcoe6G028000, Aqcoe6G030800, Aqcoe6G037400, Aqcoe6G043100, Aqcoe6G043900, Aqcoe6G047100, Aqcoe6G047400, Aqcoe6G047800, Aqcoe6G052900, Aqcoe6G056800, Aqcoe6G061800, Aqcoe6G063400, Aqcoe6G065600, Aqcoe6G068200, Aqcoe6G075300, Aqcoe6G075700, Aqcoe6G076600, Aqcoe6G077500, Aqcoe6G078600, Aqcoe6G080000, Aqcoe6G080600, Aqcoe6G086500,
Aqcoe6G086600, Aqcoe6G090300, Aqcoe6G092400, Aqcoe6G094200, Aqcoe6G095500, Aqcoe6G095600, Aqcoe6G095700, Aqcoe6G096700, Aqcoe6G099100, Aqcoe6G104800, Aqcoe6G108100, Aqcoe6G108500, Aqcoe6G111500, Aqcoe6G112000, Aqcoe6G112800, Aqcoe6G112900, Aqcoe6G115200, Aqcoe6G118600, Aqcoe6G122400, Aqcoe6G129200, Aqcoe6G130400, Aqcoe6G134400, Aqcoe6G135300, Aqcoe6G137000, Aqcoe6G144100,
Aqcoe6G151600, Aqcoe6G161000, Aqcoe6G165000, Aqcoe6G168600, Aqcoe6G173300, Aqcoe6G173600, Aqcoe6G174200, Aqcoe6G183400, Aqcoe6G183600, Aqcoe6G183800, Aqcoe6G184600, Aqcoe6G191200, Aqcoe6G192400, Aqcoe6G194300, Aqcoe6G200700, Aqcoe6G201200, Aqcoe6G208500, Aqcoe6G209500, Aqcoe6G214000, Aqcoe6G214200, Aqcoe6G217400, Aqcoe6G221400, Aqcoe6G222400, Aqcoe6G227600, Aqcoe6G231200,
Aqcoe6G235200, Aqcoe6G238900, Aqcoe6G240100, Aqcoe6G240900, Aqcoe6G242200, Aqcoe6G244100, Aqcoe6G245500, Aqcoe6G246000, Aqcoe6G247200, Aqcoe6G251000, Aqcoe6G256700, Aqcoe6G257700, Aqcoe6G257800, Aqcoe6G258100, Aqcoe6G259700, Aqcoe6G262700, Aqcoe6G264900, Aqcoe6G269900, Aqcoe6G273300, Aqcoe6G275800, Aqcoe6G279100, Aqcoe6G279300, Aqcoe6G280200, Aqcoe6G280700, Aqcoe6G282400,
Aqcoe6G284300, Aqcoe6G286600, Aqcoe6G287400, Aqcoe6G288600, Aqcoe6G289800, Aqcoe6G291500, Aqcoe6G293600, Aqcoe6G296000, Aqcoe6G296200, Aqcoe6G303600, Aqcoe6G304000, Aqcoe6G305300, Aqcoe6G305700, Aqcoe6G306400, Aqcoe6G306500, Aqcoe6G307300, Aqcoe6G310600, Aqcoe6G312700, Aqcoe6G313500, Aqcoe6G313800, Aqcoe6G315900, Aqcoe6G316900, Aqcoe6G318700, Aqcoe6G323900, Aqcoe6G324100,
Aqcoe6G325700, Aqcoe6G326100, Aqcoe6G326200, Aqcoe6G328300, Aqcoe6G328600, Aqcoe6G328700, Aqcoe7G000300, Aqcoe7G000400, Aqcoe7G001500, Aqcoe7G001700, Aqcoe7G002900, Aqcoe7G005700, Aqcoe7G005800, Aqcoe7G006000, Aqcoe7G006100, Aqcoe7G007100, Aqcoe7G014200, Aqcoe7G016000, Aqcoe7G018000, Aqcoe7G018100, Aqcoe7G028200, Aqcoe7G029300, Aqcoe7G034300, Aqcoe7G034500, Aqcoe7G039400,
Aqcoe7G041500, Aqcoe7G044200, Aqcoe7G050600, Aqcoe7G055000, Aqcoe7G056000, Aqcoe7G059600, Aqcoe7G062800, Aqcoe7G065100, Aqcoe7G065300, Aqcoe7G067600, Aqcoe7G072100, Aqcoe7G073000, Aqcoe7G074100, Aqcoe7G074800, Aqcoe7G075300, Aqcoe7G076900, Aqcoe7G079100, Aqcoe7G080700, Aqcoe7G081100, Aqcoe7G087000, Aqcoe7G087900, Aqcoe7G089200, Aqcoe7G090300, Aqcoe7G091800, Aqcoe7G094100,
Aqcoe7G096500, Aqcoe7G100400, Aqcoe7G106600, Aqcoe7G107000, Aqcoe7G107100, Aqcoe7G110600, Aqcoe7G111500, Aqcoe7G117100, Aqcoe7G120200, Aqcoe7G120300, Aqcoe7G120800, Aqcoe7G121100, Aqcoe7G122400, Aqcoe7G130200, Aqcoe7G131200, Aqcoe7G135600, Aqcoe7G138800, Aqcoe7G139200, Aqcoe7G139700, Aqcoe7G143600, Aqcoe7G143700, Aqcoe7G143900, Aqcoe7G147900, Aqcoe7G151400, Aqcoe7G151500,
Aqcoe7G151800, Aqcoe7G152500, Aqcoe7G153100, Aqcoe7G154000, Aqcoe7G157900, Aqcoe7G159900, Aqcoe7G162100, Aqcoe7G163100, Aqcoe7G174700, Aqcoe7G176500, Aqcoe7G177300, Aqcoe7G180000, Aqcoe7G181700, Aqcoe7G182400, Aqcoe7G182500, Aqcoe7G184000, Aqcoe7G197300, Aqcoe7G202800, Aqcoe7G203300, Aqcoe7G204600, Aqcoe7G205900, Aqcoe7G206700, Aqcoe7G212800, Aqcoe7G215100, Aqcoe7G216400,
Aqcoe7G216700, Aqcoe7G220800, Aqcoe7G221900, Aqcoe7G223400, Aqcoe7G226100, Aqcoe7G227400, Aqcoe7G231500, Aqcoe7G231600, Aqcoe7G234500, Aqcoe7G234900, Aqcoe7G237800, Aqcoe7G238800, Aqcoe7G238900, Aqcoe7G239500, Aqcoe7G239800, Aqcoe7G240600, Aqcoe7G241700, Aqcoe7G243100, Aqcoe7G243300, Aqcoe7G245200, Aqcoe7G246400, Aqcoe7G247100, Aqcoe7G247300, Aqcoe7G248100, Aqcoe7G254100,
Aqcoe7G254200, Aqcoe7G254600, Aqcoe7G272600, Aqcoe7G273100, Aqcoe7G273300, Aqcoe7G273600, Aqcoe7G282300, Aqcoe7G286500, Aqcoe7G287800, Aqcoe7G290100, Aqcoe7G292400, Aqcoe7G294900, Aqcoe7G296300, Aqcoe7G296400, Aqcoe7G296500, Aqcoe7G297800, Aqcoe7G298600, Aqcoe7G303200, Aqcoe7G309500, Aqcoe7G309600, Aqcoe7G313200, Aqcoe7G313500, Aqcoe7G314600, Aqcoe7G325200, Aqcoe7G327600,
Aqcoe7G332100, Aqcoe7G340200, Aqcoe7G343100, Aqcoe7G344600, Aqcoe7G346000, Aqcoe7G346100, Aqcoe7G349200, Aqcoe7G359900, Aqcoe7G365900, Aqcoe7G367600, Aqcoe7G368600, Aqcoe7G369500, Aqcoe7G370300, Aqcoe7G385600, Aqcoe7G391400, Aqcoe7G392800, Aqcoe7G396500, Aqcoe7G398400, Aqcoe7G399300, Aqcoe7G406000, Aqcoe7G406100, Aqcoe7G406500, Aqcoe7G406600, Aqcoe7G409300, Aqcoe7G412500,
Aqcoe7G412600, Aqcoe7G413200, Aqcoe7G414300, Aqcoe7G414600, Aqcoe7G416500, Aqcoe7G418900, Aqcoe7G419000, Aqcoe7G424200, Aqcoe7G426700, Aqcoe7G430500, Aqcoe7G432700, Aqcoe7G433300, Aqcoe7G434500, Aqcoe7G436900, Aqcoe7G437400, Aqcoe7G437500, Aqcoe7G437800, Aqcoe7G438000, Aqcoe7G438300, Aqcoe7G442200, Aqcoe7G442700, Aqcoe7G442900

Regulon: Aqcoe1G030300 targets
